L-tryptophan biosynthesis in Rhodovulum adriaticum

Class: Amino-acid biosynthesis. Proteins placed by automatic annotation (unreviewed entries).

Sub-pathway: L-tryptophan from chorismate
Step 1 of 5: anthranilate synthase (EC 4.1.3.27). Genes: trpE (EV656_103131, A0A4R2NUY7)
  chorismate + L-glutamine = anthranilate + pyruvate + L-glutamate + H(+) [RHEA:21732]
Step 2 of 5: anthranilate phosphoribosyltransferase (EC 2.4.2.18). Genes: trpD (EV656_103134, A0A4R2NV25)
  N-(5-phospho-beta-D-ribosyl)anthranilate + diphosphate = 5-phospho-alpha-D-ribose 1-diphosphate + anthranilate [RHEA:11768]
Step 3 of 5: phosphoribosylanthranilate isomerase (EC 5.3.1.24). Genes: trpF (EV656_11532, A0A4R2NHR1)
  N-(5-phospho-beta-D-ribosyl)anthranilate = 1-(2-carboxyphenylamino)-1-deoxy-D-ribulose 5-phosphate [RHEA:21540]
Step 4 of 5: indole-3-glycerol-phosphate synthase (EC 4.1.1.48). Genes: trpC (EV656_103135, A0A4R2NVF0)
  1-(2-carboxyphenylamino)-1-deoxy-D-ribulose 5-phosphate + H(+) = (1S,2R)-1-C-(indol-3-yl)glycerol 3-phosphate + CO2 + H2O [RHEA:23476]
Step 5 of 5: tryptophan synthase (EC 4.2.1.20). Genes: trpB (EV656_11535, A0A4R2NIB6), trpA (EV656_102299, A0A4R2NXF9), trpB (EV656_101432, A0A4R2P0U3)
  (1S,2R)-1-C-(indol-3-yl)glycerol 3-phosphate + L-serine = D-glyceraldehyde 3-phosphate + L-tryptophan + H2O [RHEA:10532]
